Galactose metabolism in Fusarium mundagurra

Class: Carbohydrate metabolism. Proteins placed by automatic annotation (unreviewed entries).

Member: galactokinase (EC 2.7.1.6). Genes: FMUND_3786 (A0A8H5YZA7)
  alpha-D-galactose + ATP = alpha-D-galactose 1-phosphate + ADP + H(+) [RHEA:13553]
Member: UDP-glucose--hexose-1-phosphate uridylyltransferase (EC 2.7.7.12). Genes: FMUND_3338 (A0A8H6DLJ0)
  alpha-D-galactose 1-phosphate + UDP-alpha-D-glucose = alpha-D-glucose 1-phosphate + UDP-alpha-D-galactose [RHEA:13989]
Member: UDP-glucose 4-epimerase (EC 5.1.3.2). Genes: FMUND_12295 (A0A8H5Y370)
  UDP-alpha-D-glucose = UDP-alpha-D-galactose [RHEA:22168]
